Organism: Streptomyces formicae. Proteins placed by automatic annotation (unreviewed entries).

Member: CDP-diacylglycerol--glycerol-3-phosphate 1-phosphatidyltransferase (EC 2.7.8.5). Genes: KY5_5881 (A0A291QGQ9)
  a CDP-1,2-diacyl-sn-glycerol + sn-glycerol 3-phosphate = a 1,2-diacyl-sn-glycero-3-phospho-(1'-sn-glycero-3'-phosphate) + CMP + H(+) [RHEA:12593]
Other members. Genes: KY5_1118c (A0A291Q3R5)

Pathway: phospholipid metabolism (lipid metabolism) in Streptomyces formicae.
